# Cellular respiration > tricarboxylic acid cycle > succinate dehydrogenase complex > assembly > assembly factor (SDHAF4)

Organism: Carica papaya
Source: MapMan bin assignment (PLAZA 5.0)

Genes assigned to this bin (1):
- Cpa.g.sc3.64

Identifier: 2.3.6.2.2
Parent bin: Cellular respiration > tricarboxylic acid cycle > succinate dehydrogenase complex > assembly
